A KEGG organism pathway
Organism: Streptomyces vietnamensis (Prokaryotes > Bacteria > Actinomycetota > Streptomyces)
Projected from a reference pathway through KEGG orthologs, so not all of it need apply to this organism.

Reaction sequence 1
1) D-Glucose 1-phosphate => dTDP-glucose. dTTP + D-Glucose 1-phosphate <=> Diphosphate + dTDP-glucose (R02328, EC 2.7.7.24). Catalysed by glucose-1-phosphate thymidylyltransferase: SVTN_18860.
2) dTDP-glucose => dTDP-4-oxo-6-deoxy-D-glucose. dTDP-glucose <=> dTDP-4-oxo-6-deoxy-D-glucose + H2O (R06513, EC 4.2.1.46). Catalysed by dTDP-glucose 4,6-dehydratase: SVTN_18855.
3) dTDP-4-oxo-6-deoxy-D-glucose <=> dTDP-4-dehydro-beta-L-rhamnose (R06514, EC 5.1.3.13). Catalysed by dTDP-4-dehydrorhamnose 3,5-epimerase: SVTN_36010.
4) dTDP-4-dehydro-beta-L-rhamnose => dTDP-L-rhamnose. dTDP-L-rhamnose + NADP+ <=> dTDP-4-dehydro-beta-L-rhamnose + NADPH + H+ (R02777, EC 1.1.1.133). Catalysed by dTDP-4-dehydrorhamnose reductase: SVTN_22060.

Reaction sequence 2 (genes listed for only part of it)
1) dTDP-4-oxo-6-deoxy-D-glucose => dTDP-3,4-dioxo-2,6-dideoxy-D-glucose. dTDP-4-oxo-6-deoxy-D-glucose <=> dTDP-3,4-dioxo-2,6-dideoxy-D-glucose + H2O (R05518, EC 4.2.1.159). Catalysed by dTDP-4-dehydro-6-deoxy-alpha-D-glucopyranose 2,3-dehydratase: SVTN_18805.
2) dTDP-3,4-dioxo-2,6-dideoxy-D-glucose => dTDP-4-oxo-2,6-dideoxy-D-glucose. dTDP-3,4-dioxo-2,6-dideoxy-D-glucose + NADPH + H+ <=> dTDP-4-oxo-2,6-dideoxy-D-glucose + NADP+ (R05526, EC 1.1.1.384). Catalysed by dTDP-3,4-didehydro-2,6-dideoxy-alpha-D-glucose 3-reductase: SVTN_18810.
3) dTDP-4-oxo-2,6-dideoxy-D-glucose => dTDP-4-oxo-2,3,6-trideoxy-D-glucose. dTDP-4-oxo-2,6-dideoxy-D-glucose + Reduced ferredoxin + H+ <=> dTDP-4-oxo-2,3,6-trideoxy-D-glucose + H2O + Oxidized ferredoxin (R08930, EC 4.2.1.164). Catalysed by dTDP-4-dehydro-2,6-dideoxy-D-glucose 3-dehydratase: SVTN_18825.
4) dTDP-4-oxo-2,3,6-trideoxy-D-glucose => dTDP-4-amino-2,3,4,6-tetradeoxy-D-glucose. Reaction R08931. No gene is listed for this step.
5) dTDP-4-amino-2,3,4,6-tetradeoxy-D-glucose => dTDP-D-forosamine. Reaction R08932. No gene is listed for this step.

Further reactions
  dTDP-3-methyl-4-oxo-2,6-dideoxy-D-glucose <=> dTDP-3-methyl-4-oxo-2,6-dideoxy-L-allose (R08934, EC 5.1.3.-). Catalysed by NDP-hexose 5-epimerase: SVTN_18815.
  dTDP-6-deoxy-beta-L-talose <=> dTDP-L-rhamnose (R10279, EC 5.1.3.25). Catalysed by dTDP-L-rhamnose 4-epimerase: SVTN_36470.

This pathway is Polyketide sugar unit biosynthesis - Streptomyces vietnamensis.
KEGG pathway svt00523
Class: Metabolism > Metabolism of terpenoids and polyketides

Modules complete in this genome
  dTDP-L-Rha biosynthesis, Glc-1P => dTDP-L-Rha (M00793)
